Alpha-ribazole biosynthesis in Seonamhaeicola marinus

Class: Nucleoside biosynthesis. Proteins placed by automatic annotation (unreviewed entries).

Sub-pathway: alpha-ribazole from 5,6-dimethylbenzimidazole
Step 1 of 2: nicotinate-nucleotide--dimethylbenzimidazole phosphoribosyltransferase (EC 2.4.2.21). Genes: cobT (FUA24_01995, A0A5D0J9H7)
  5,6-dimethylbenzimidazole + nicotinate beta-D-ribonucleotide = alpha-ribazole 5'-phosphate + nicotinate + H(+) [RHEA:11196]
